# Protein translocation > mitochondrion > outer mitochondrion membrane TOM translocation system > receptor component Tom22

Organism: Zea mays
Source: MapMan bin assignment (MapMan store resource 537)

Genes assigned to this bin (1):
- LOC100856982 (mitochondrial import receptor subunit TOM22)

Identifier: 23.2.1.2
Parent bin: Protein translocation > mitochondrion > outer mitochondrion membrane TOM translocation system
